Organism: Manihot esculenta
Source: MapMan bin assignment (MapMan store resource 540)

Genes assigned to this bin (2):
- LOC110631295 (octanoyltransferase LIP2, mitochondrial)
- manes.05g166100

MapMan bin: Coenzyme metabolism > lipoic acid biosynthesis > lipoyltransferase
Identifier: 7.15.2
Parent bin: Coenzyme metabolism > lipoic acid biosynthesis
